A KEGG organism pathway
Organism: Photobacterium ganghwense (Prokaryotes > Bacteria > other Gammaproteobacteria > Photobacterium)
Derived from the reference map by orthology, which does not show that the pathway is active here.
Only part of this genome's gene assignments is listed here.

## Reactions
  Homogentisate => 4-Maleylacetoacetate. Homogentisate + Oxygen <=> 4-Maleylacetoacetate (R02519, EC 1.13.11.5). Catalysed by homogentisate 1,2-dioxygenase: FH974_21360.
  4-Maleylacetoacetate <=> 4-Fumarylacetoacetate (R03181, EC 5.2.1.2). Catalysed by maleylacetoacetate isomerase: maiA (FH974_21370).
  4-Fumarylacetoacetate => Fumarate + Acetoacetate. Acetoacetate + Fumarate <=> 4-Fumarylacetoacetate + H2O (R01364, EC 3.7.1.2). Catalysed by fumarylacetoacetate (FAA) hydrolase: FH974_21365.
  Lactoyl-CoA => (S)-Lactate. Lactoyl-CoA + Acetate <=> (S)-Lactate + Acetyl-CoA (R05508, EC 2.8.3.1). Catalysed by propionate CoA-transferase: FH974_24545.

Name of this pathway: Styrene degradation - Photobacterium ganghwense
KEGG pathway pgh00643
Class: Metabolism > Xenobiotics biodegradation and metabolism
